putrescine biosynthesis III

Organism: Beta vulgaris subsp. vulgaris
Source: SugarbeetCyc enzyme list, placed on PMN pathways by enzyme name (computationally predicted pathway/genome database)

Identifier: PWY-46
Synonyms: ODC pathway
Pathway class: Putrescine Biosynthesis
Part of: superpathway of polyamine biosynthesis II
Linked pathways: putrescine -> spermidine biosynthesis I
Evidence in the reference record: experimental

Summary (from the reference record of this pathway):
General Backround The polyamines (the most common of which are putrescine, spermidine, and spermine) are a group of positively charged organic polycations that are involved in many biological processes, including binding to nucleic acids, stabilizing membranes, and stimulating several enzymes [PMID 3157043, 4873311, 1409623, 2185470]. While it is clear that polyamines are essential for normal cell growth, we still do not fully understand their specific molecular functions in vivo [PMID 3157043]. putrescine and spermidine are found in all life forms, and spermine is found mostly in eukaryotes. putrescine can be formed either directly from L-ornithine by ornithine decarboxylase (ODC) (see putrescine biosynthesis III) or indirectly from L-arginine by arginine decarboxylase (ADC) (see putrescine biosynthesis I and putrescine biosynthesis II). While the ODC pathway was considered the only mammalian pathway for polyamine biosynthesis, recently the presence of the ADC pathway in mammals has been demonstrated [PMID 11804860, 14738999]. In higher plants the presence of both pathways has been known for some time [PMID 11537482]. In bacteria, both pathways are common, and are often found side by side in the same organism [PMID 3157043]. About This Pathway In the ODC pathway putrescine is generated in a single reaction from L-ornithine by the enzyme ornithine decarboxylase. L-ornithine can be decarboxylated into putrescine for two purposes - either anabolically, for the generation of putrescine as a polyamine on its own, or as a precursor of spermidine, or catabolically, as a carbon and nitrogen source. Catabolic L-ornithine degradation is illustrated in the pathway superpathway of ornithine degradation. Enteric bacteria possess two forms of ornithine decarboxylase, a biosynthetic (or constitutive) form (for example, ornithine decarboxylase, biosynthetic), apparently present in all strains of Escherichia coli, and a biodegradative (or inducible) form (for example, ornithine decarboxylase, degradative), which is present in only some strains of Escherichia coli [PMID 3157043, 1939141]. Other organisms, such as Pseudomonas aeruginosa appear to have only a single ornithine decarboxylase, which is regulated in a complex manner to ensure proper expression for both polyamine biosynthesis and catabolism. Biosynthetic ornithine decarboxylase is inhibited by both putrescine and spermidine, and is activated by GTP and other nucleotides [PMID 4370496]. A synthetic compound, difluoromethylornithine, is a very potent mechanism-based (suicide) irreversible inhibitor of most ornithine decarboxylases, which has attracted much attention [PMID 6421528]. Interestingly, the Escherichia coli K-12 enzyme is completely immune to this inhibitor [PMID 6800359]. The formation of putrescine by the catalytic action of ornithine decarboxylase in Saccharomyces cerevisiae has been determined utilizing null mutants of the encoding gene (Δspe1) which are unable to grow but can be rescued by addition of polyamines to the growth medium [PMID 7929015, 7492339]. The regulation of the ornithine decarboxylase activity in yeast has been proposed to occur via an antizyme-like mechanism which controls the degradation of the enzyme [PMID 11535806].

Reaction steps:
1. H2O + L-arginine => urea + L-ornithine (EC 3.5.3.1; ARGINASE-RXN)
   enzyme: arginase, encoded by BV1_018930_WEEF
2. L-ornithine + H+ => putrescine + CO2 (EC 4.1.1.17; ORNDECARBOX-RXN)
   no enzyme is linked to this step in the database

Genes (1): BV1_018930_WEEF
